Organism: Cucumis sativus
Source: CucumberCyc enzyme list, placed on PMN pathways by enzyme name (computationally predicted pathway/genome database)

Reaction steps:
1. a tRNAglu + L-glutamate + ATP => an L-glutamyl-[tRNAGlu] + diphosphate + AMP (EC 6.1.1.17)
   no enzyme is linked to this step in the database
2. an L-glutamyl-[tRNAGlu] + NADPH + H+ => (S)-4-amino-5-oxopentanoate + NADP+ + a tRNAglu (EC 1.2.1.70)
   enzyme: glutamyl-tRNA reductase, encoded by Cucsa.218710, Cucsa.160890
3. (S)-4-amino-5-oxopentanoate => 5-aminolevulinate (EC 5.4.3.8)
   enzyme: glutamate-1-semialdehyde aminotransferase, encoded by Cucsa.218620
4. 2 5-aminolevulinate => H+ + 2 H2O + porphobilinogen (EC 4.2.1.24)
   enzyme: porphobilinogen synthase, encoded by Cucsa.088610
5. 4 porphobilinogen + H2O => preuroporphyrinogen + 4 ammonium (EC 2.5.1.61)
   enzyme: hydroxymethylbilane synthase, encoded by Cucsa.192720
6. preuroporphyrinogen => uroporphyrinogen-III + H2O (EC 4.2.1.75)
   enzyme: uroporphyrinogen-III synthase, encoded by Cucsa.232640

Genes (6): Cucsa.218710, Cucsa.160890, Cucsa.218620, Cucsa.088610, Cucsa.192720, Cucsa.232640

The pathway described above is: tetrapyrrole biosynthesis I (from glutamate)

Identifier: PWY-5188
Pathway class: Tetrapyrrole Biosynthesis
Part of: superpathay of heme b biosynthesis from glutamate
Linked pathways: uroporphyrinogen-III -> heme b biosynthesis II (oxygen-independent) -> siroheme biosynthesis
Evidence in the reference record: experimental

Summary (from the reference record of this pathway):
Tetrapyrroles are compounds whose molecules have four rings of the pyrrole type, generally linked together by single-atom bridges between the alpha positions of the five-membered pyrrole rings. Tetrapyrroles function as a metal-binding cofactor in many important enzymes, proteins and pigments, such as heme, chlorophyll, cobalamine (vitamin B12), siroheme, and cofator F430. The biosynthesis of all of these cofactors start in a similar manner, with the production of the intermediate uroporphyrinogen-III. This intermediate is an important branch point: its methylation directs it toward siroheme, cobalamin or cofactor F430 synthesis, while decarboxylation directs it toward the synthesis of heme and chlorophyll [PMID 14633982]. The tetrapyrrole biosynthetic pathway shown here, which starts with glutamate, is found in plants, many bacteria (including Escherichia coli), and the archaea. The bisynthetic pathway proceed proceed through the important intermediate uroporphyrinogen-III, which is a major branch point that leads to biosynthesis of different tetrapyrrole compounds.
